EMBL GEMs Legionella massiliensis LegA: Anaplerotic Reactions
Organism: Legionella massiliensis LegA
6 reactions and 7 genes.
The model file names no subsystems; reactions are grouped by the subsystem or pathway that their identifiers have in BiGG, VMH, KEGG or MetaCyc, so a group may be only a fragment of its pathway.

1. Isocitrate lyase, EC 4.1.3.1
   Isocitrate => Glyoxylate + Succinate  (cytosol)
   Genes: WP_043874831.1

2. Malic enzyme (NAD), EC 1.1.1.39
   L-Malate + NAD+ => CO2 + NADH + Pyruvate  (cytosol)
   Genes: WP_043872415.1 or WP_052403122.1

3. Malic enzyme (NADP), EC 1.1.1.40
   L-Malate + NADP+ => CO2 + NADPH + Pyruvate  (cytosol)
   Genes: WP_044012785.1

4. Inorganic diphosphatase, EC 3.6.1.1
   H2O + Diphosphate => H+ + 2 Phosphate  (cytosol)
   Genes: WP_043872546.1 or WP_043874721.1

5. Inorganic triphosphatase, EC 3.6.1.25
   H2O + Inorganic triphosphate => H+ + Phosphate + Diphosphate  (cytosol)
   Genes: WP_043874721.1

6. Phosphoenolpyruvate carboxylase, EC 4.1.1.31
   CO2 + H2O + Phosphoenolpyruvate => H+ + Oxaloacetate + Phosphate  (cytosol)
   Genes: WP_043873110.1